GDP-alpha-D-mannose biosynthesis in Massarina eburnea CBS 473.64

Class: Nucleotide-sugar biosynthesis. Proteins placed by automatic annotation (unreviewed entries).

Sub-pathway: alpha-D-mannose 1-phosphate from D-fructose 6-phosphate
Step 1 of 2: mannose-6-phosphate isomerase (EC 5.3.1.8). Genes: P280DRAFT_54204 (A0A6A6RVT9), P280DRAFT_466665 (A0A6A6S9R4)
  D-mannose 6-phosphate = D-fructose 6-phosphate [RHEA:12356]

Sub-pathway: GDP-alpha-D-mannose from alpha-D-mannose 1-phosphate (GTP route)
Step 1 of 1: mannose-1-phosphate guanylyltransferase (EC 2.7.7.13). Genes: P280DRAFT_269019 (A0A6A6S4G1)
  alpha-D-mannose 1-phosphate + GTP + H(+) = GDP-alpha-D-mannose + diphosphate [RHEA:15229]
